RNA biosynthesis > RNA polymerase II-dependent transcription > transcription initiation > SNAP snRNA transcription factor complex
Lonicera japonica, MapMan bin assignment (PLAZA 5.0)

Identifier: 15.3.3.7
Parent bin: RNA biosynthesis > RNA polymerase II-dependent transcription > transcription initiation
Child terms with annotated genes: RNA biosynthesis > RNA polymerase II-dependent transcription > transcription initiation > SNAP snRNA transcription factor complex > component SNAPC1 (2); RNA biosynthesis > RNA polymerase II-dependent transcription > transcription initiation > SNAP snRNA transcription factor complex > component SNAPC3/SRD2 (2); RNA biosynthesis > RNA polymerase II-dependent transcription > transcription initiation > SNAP snRNA transcription factor complex > component SNAPC4 (1)

RNA biosynthesis > RNA polymerase II-dependent transcription > transcription initiation > SNAP snRNA transcription factor complex > component SNAPC1 (2):
Lj5A680G20 Lj7A483G16

RNA biosynthesis > RNA polymerase II-dependent transcription > transcription initiation > SNAP snRNA transcription factor complex > component SNAPC3/SRD2 (2):
- Lj6A128T19
- Lj1A1166T78

RNA biosynthesis > RNA polymerase II-dependent transcription > transcription initiation > SNAP snRNA transcription factor complex > component SNAPC4 (1):
Lj5A154G68
